Hydrolases: acting on ester bonds (EC 3.1) in the metabolic network rhea_SACS2 of Saccharolobus solfataricus (strain ATCC 35092 / DSM 1617 / JCM 11322 / P2) (Sulfolobus solfataricus)

- phosphoglycolate phosphatase: 2-phosphoglycolate + H2O <=> glycolate + phosphate [generic compartment 1]. Genes: SSO_RS00455 or SSO_RS10520. EC 3.1.3.18
- carboxymethylenebutenolidase: 4-oxohex-2-enedioate + H(+) <=> 2-(5-oxo-2,5-dihydrofuran-2-ylidene)acetate + H2O [generic compartment 1]. Genes: SSO_RS10155. EC 3.1.1.45
- D-aminoacyl-tRNA deacylase: a tRNA + a D-alpha-amino acid <=> a D-aminoacyl-tRNA + H2O [generic compartment 1]. Genes: SSO_RS10915. EC 3.1.1.96
- D-aminoacyl-tRNA deacylase: tRNA(Tyr) + D-tyrosine <=> D-tyrosyl-tRNA(Tyr) + H2O [generic compartment 1]. Genes: SSO_RS10915. EC 3.1.1.96
- D-aminoacyl-tRNA deacylase: glycyl-tRNA(Ala) + H2O <=> tRNA(Ala) + glycine [generic compartment 1]. Genes: SSO_RS10915. EC 3.1.1.96
- peptidyl-tRNA hydrolase: a tRNA + an N-acyl-L-amino acid <=> an N-acyl-L-alpha-aminoacyl-tRNA + H2O [generic compartment 1]. Genes: pth2. EC 3.1.1.29
